Carnitine metabolism in Antarcticimicrobium luteum

Class: Amine and polyamine metabolism. Proteins placed by automatic annotation (unreviewed entries).

Member: carnitine 3-dehydrogenase (EC 1.1.1.108). Genes: E1832_09900 (A0A4R5V9X3)
  carnitine + NAD(+) = 3-dehydrocarnitine + NADH + H(+) [RHEA:19265]
